Organism: Marinobacter adhaerens. Proteins placed by automatic annotation (unreviewed entries).

Sub-pathway: prephenate from chorismate
Step 1 of 1: chorismate mutase (EC 5.4.99.5); prephenate dehydratase (EC 4.2.1.51). Genes: pheA (HLV39_04765, A0A851HXU6)
  chorismate = prephenate [RHEA:13897]
  prephenate + H(+) = 3-phenylpyruvate + CO2 + H2O [RHEA:21648]

Pathway: prephenate biosynthesis (metabolic intermediate biosynthesis) in Marinobacter adhaerens.
